Organism: Tianweitania sediminis. Proteins placed by automatic annotation (unreviewed entries).

Member: anhydro-N-acetylmuramic acid kinase (EC 2.7.1.170). Genes: anmK (J5Y06_20335, A0A8J7R3E7)
  1,6-anhydro-N-acetyl-beta-muramate + ATP + H2O = N-acetyl-D-muramate 6-phosphate + ADP + H(+) [RHEA:24952]

Pathway: 1,6-anhydro-N-acetylmuramate degradation (amino-sugar metabolism) in Tianweitania sediminis.
